MapMan bin: Cell cycle organisation > mitosis and meiosis > meiotic recombination > meiotic crossover > class I interference-sensitive crossover pathway > SHOC1-PTD heterodimer
Species: Carica papaya
Database: MapMan bin assignment (PLAZA 5.0)
Identifier: 13.3.5.5.1.4
Parent bin: Cell cycle organisation > mitosis and meiosis > meiotic recombination > meiotic crossover > class I interference-sensitive crossover pathway
Child terms with annotated genes: Cell cycle organisation > mitosis and meiosis > meiotic recombination > meiotic crossover > class I interference-sensitive crossover pathway > SHOC1-PTD heterodimer > component PTD (1); Cell cycle organisation > mitosis and meiosis > meiotic recombination > meiotic crossover > class I interference-sensitive crossover pathway > SHOC1-PTD heterodimer > endonuclease component SHOC1/ZIP2 (1)

Cell cycle organisation > mitosis and meiosis > meiotic recombination > meiotic crossover > class I interference-sensitive crossover pathway > SHOC1-PTD heterodimer > component PTD (1):
Cpa.g.sc21.84

Cell cycle organisation > mitosis and meiosis > meiotic recombination > meiotic crossover > class I interference-sensitive crossover pathway > SHOC1-PTD heterodimer > endonuclease component SHOC1/ZIP2 (1):
- Cpa.g.sc107.52
